Purine biosynthesis in Methanoculleus bourgensis

Genome GCF_900036045.1 (Euryarchaeota); 12 of 20 orthologous groups present.

- PurF, Glutamine phosphoribosylpyrophosphate amidotransferase (COG0034; EC 2.4.2.14): MAB1_RS00620 (WP_062261096.1, 478 aa)
  5-phospho-beta-D-ribosylamine + L-glutamate + diphosphate = 5-phospho-alpha-D-ribose 1-diphosphate + L-glutamine + H2O
- PurN, Folate-dependent phosphoribosylglycinamide formyltransferase (COG0299; EC 2.1.2.2): MAB1_RS01480 (WP_062261427.1, 208 aa)
  N(1)-(5-phospho-beta-D-ribosyl)glycinamide + (6R)-10-formyltetrahydrofolate = N(2)-formyl-N(1)-(5-phospho-beta-D-ribosyl)glycinamide + (6S)-5,6,7,8-tetrahydrofolate + H(+)
- PurL1, Phosphoribosylformylglycinamidine (FGAM) synthase, synthetase domain (COG0046; EC 6.3.5.3): MAB1_RS06925 (WP_062263609.1, 690 aa)
  N(2)-formyl-N(1)-(5-phospho-beta-D-ribosyl)glycinamide + L-glutamine + ATP + H2O = 2-formamido-N(1)-(5-O-phospho-beta-D-ribosyl)acetamidine + L-glutamate + ADP + phosphate + H(+)
- PurL2, Phosphoribosylformylglycinamidine (FGAM) synthase, glutamine amidotransferase domain (COG0047; EC 6.3.5.3): MAB1_RS02770 (WP_062261974.1, 238 aa)
  N(2)-formyl-N(1)-(5-phospho-beta-D-ribosyl)glycinamide + L-glutamine + ATP + H2O = 2-formamido-N(1)-(5-O-phospho-beta-D-ribosyl)acetamidine + L-glutamate + ADP + phosphate + H(+)
- PurS, Phosphoribosylformylglycinamidine (FGAM) synthase, PurS subunit (COG1828; EC 6.3.5.3): MAB1_RS02775 (WP_062261977.1, 80 aa)
  N(2)-formyl-N(1)-(5-phospho-beta-D-ribosyl)glycinamide + L-glutamine + ATP + H2O = 2-formamido-N(1)-(5-O-phospho-beta-D-ribosyl)acetamidine + L-glutamate + ADP + phosphate + H(+)
- PurE, Phosphoribosylcarboxyaminoimidazole (NCAIR) mutase (COG0041; EC 5.4.99.18): MAB1_RS07525 (WP_062263882.1, 130 aa)
  5-carboxyamino-1-(5-phospho-D-ribosyl)imidazole + H(+) = 5-amino-1-(5-phospho-D-ribosyl)imidazole-4-carboxylate
- PurC, Phosphoribosylaminoimidazole-succinocarboxamide (SAICAR) synthase (COG0152; EC 6.3.2.6): MAB1_RS02780 (WP_062261981.1, 241 aa)
  5-amino-1-(5-phospho-D-ribosyl)imidazole-4-carboxylate + L-aspartate + ATP = (2S)-2-[5-amino-1-(5-phospho-beta-D-ribosyl)imidazole-4-carboxamido]succinate + ADP + phosphate + 2 H(+)
- PurB, Adenylosuccinate lyase (COG0015; EC 4.3.2.2): MAB1_RS12330 (WP_062266691.1, 446 aa)
  (1) N(6)-(1,2-dicarboxyethyl)-AMP = fumarate + AMP. (2) (2S)-2-[5-amino-1-(5-phospho-beta-D-ribosyl)imidazole-4-carboxamido]succinate = 5-amino-1-(5-phospho-beta-D-ribosyl)imidazole-4-carboxamide + fumarate
- PurA, Adenylosuccinate synthase (COG0104; EC 6.3.4.4): MAB1_RS00020 (WP_179965931.1, 336 aa)
  IMP + L-aspartate + GTP = N(6)-(1,2-dicarboxyethyl)-AMP + GDP + phosphate + 2 H(+)
- GuaB, IMP dehydrogenase/GMP reductase (COG0516; EC 1.1.1.205): MAB1_RS04065 (WP_062262436.1, 488 aa)
  IMP + NAD(+) + H2O = XMP + NADH + H(+)
- GuaA1, GMP synthase, glutamine amidotransferase domain (COG0518; EC 6.3.5.2): MAB1_RS05525 (WP_062263097.1, 184 aa), MAB1_RS10260 (WP_014867900.1, 187 aa)
  XMP + L-glutamine + ATP + H2O = GMP + L-glutamate + AMP + diphosphate + 2 H(+)
- GuaA2, GMP synthase, PP-ATPase domain/subunit (COG0519; EC 6.3.5.2): MAB1_RS02440 (WP_014866385.1, 305 aa)
  XMP + L-glutamine + ATP + H2O = GMP + L-glutamate + AMP + diphosphate + 2 H(+)
Not found in this genome: PurD (COG0151), PurT (COG0027), PurU (COG0788), PurM (COG0150), PurK (COG0026), PurH (COG0138), PurP (COG1759), PurO (COG3363)
